Valine, leucine and isoleucine biosynthesis - Actimicrobium sp. CCC2.4
KEGG pathway actb00290
Organism: Actimicrobium sp. CCC2.4 (Prokaryotes > Bacteria > Betaproteobacteria > Actimicrobium)
The steps and any description are KEGG's general ones. This genome's genes are matched to them by orthology.
Class: Metabolism > Amino acid metabolism

Valine/isoleucine biosynthesis, pyruvate => valine / 2-oxobutanoate => isoleucine (module M00019, complete in this genome)
1) Pyruvate => (S)-2-Acetolactate. (S)-2-Acetolactate + CO2 <=> 2 Pyruvate (R00226, EC 2.2.1.6). Catalysed by acetolactate synthase I/II/III large subunit: RHM62_08210; acetolactate synthase I/III small subunit: ilvN (RHM62_08215).
2) (S)-2-Acetolactate <=> 3-Hydroxy-3-methyl-2-oxobutanoic acid (R05071, EC 1.1.1.86). Catalysed by ketol-acid reductoisomerase: ilvC (RHM62_08220).
3) 3-Hydroxy-3-methyl-2-oxobutanoic acid <=> (R)-2,3-Dihydroxy-3-methylbutanoate. (R)-2,3-Dihydroxy-3-methylbutanoate + NADP+ <=> 3-Hydroxy-3-methyl-2-oxobutanoic acid + NADPH + H+ (R04440, EC 1.1.1.86). Catalysed by ketol-acid reductoisomerase: ilvC.
- Alternative to steps 2-3: (S)-2-Acetolactate => (R)-2,3-Dihydroxy-3-methylbutanoate. (R)-2,3-Dihydroxy-3-methylbutanoate + NADP+ <=> (S)-2-Acetolactate + NADPH + H+ (R04439, EC 1.1.1.86). Catalysed by ketol-acid reductoisomerase: ilvC.
4) (R)-2,3-Dihydroxy-3-methylbutanoate => 3-Methyl-2-oxobutanoic acid. (R)-2,3-Dihydroxy-3-methylbutanoate <=> 3-Methyl-2-oxobutanoic acid + H2O (R04441, EC 4.2.1.9). Catalysed by dihydroxy-acid dehydratase: ilvD (RHM62_05500).
5) 3-Methyl-2-oxobutanoic acid => L-Valine. L-Valine + 2-Oxoglutarate <=> 3-Methyl-2-oxobutanoic acid + L-Glutamate (R01214, EC 2.6.1.42). Catalysed by branched-chain amino acid aminotransferase: RHM62_07720.
6) New starting compound: 2-Oxobutanoate => (S)-2-Aceto-2-hydroxybutanoate. Pyruvate + 2-Oxobutanoate <=> (S)-2-Aceto-2-hydroxybutanoate + CO2 (R08648, EC 2.2.1.6). Catalysed by acetolactate synthase I/II/III large subunit: RHM62_08210; acetolactate synthase I/III small subunit: ilvN.
7) (S)-2-Aceto-2-hydroxybutanoate <=> (R)-3-Hydroxy-3-methyl-2-oxopentanoate (R05069, EC 1.1.1.86). Catalysed by ketol-acid reductoisomerase: ilvC.
8) (R)-3-Hydroxy-3-methyl-2-oxopentanoate <=> (R)-2,3-Dihydroxy-3-methylpentanoate. (R)-2,3-Dihydroxy-3-methylpentanoate + NADP+ <=> (R)-3-Hydroxy-3-methyl-2-oxopentanoate + NADPH + H+ (R05068, EC 1.1.1.86). Catalysed by ketol-acid reductoisomerase: ilvC.
9) (R)-2,3-Dihydroxy-3-methylpentanoate => (S)-3-Methyl-2-oxopentanoic acid. (R)-2,3-Dihydroxy-3-methylpentanoate <=> (S)-3-Methyl-2-oxopentanoic acid + H2O (R05070, EC 4.2.1.9). Catalysed by dihydroxy-acid dehydratase: ilvD.
10) (S)-3-Methyl-2-oxopentanoic acid => L-Isoleucine. L-Isoleucine + 2-Oxoglutarate <=> (S)-3-Methyl-2-oxopentanoic acid + L-Glutamate (R02199, EC 2.6.1.42). Catalysed by branched-chain amino acid aminotransferase: RHM62_07720.

Leucine biosynthesis, 2-oxoisovalerate => 2-oxoisocaproate (module M00432, complete in this genome)
1) 3-Methyl-2-oxobutanoic acid + Acetyl-CoA => alpha-Isopropylmalate. alpha-Isopropylmalate + CoA <=> Acetyl-CoA + 3-Methyl-2-oxobutanoic acid + H2O (R01213, EC 2.3.3.13). Catalysed by 2-isopropylmalate synthase: leuA (RHM62_08025), RHM62_08245.
2) alpha-Isopropylmalate <=> (2R,3S)-3-Isopropylmalate. alpha-Isopropylmalate <=> 2-Isopropylmaleate + H2O (R03968, EC 4.2.1.33). Catalysed by 3-isopropylmalate/(R)-2-methylmalate dehydratase large subunit: leuC (RHM62_08085); 3-isopropylmalate/(R)-2-methylmalate dehydratase small subunit: leuD (RHM62_08095). Then: (2R,3S)-3-Isopropylmalate <=> 2-Isopropylmaleate + H2O (R04001, EC 4.2.1.33). Catalysed by 3-isopropylmalate/(R)-2-methylmalate dehydratase large subunit: leuC; 3-isopropylmalate/(R)-2-methylmalate dehydratase small subunit: leuD.
3) (2R,3S)-3-Isopropylmalate => 4-Methyl-2-oxopentanoate. (2R,3S)-3-Isopropylmalate + NAD+ <=> (2S)-2-Isopropyl-3-oxosuccinate + NADH + H+ (R04426, EC 1.1.1.85). Catalysed by 3-isopropylmalate dehydrogenase: leuB (RHM62_08100). Then: 4-Methyl-2-oxopentanoate + CO2 <=> (2S)-2-Isopropyl-3-oxosuccinate (R01652). Non-enzymatic.

Isoleucine biosynthesis, pyruvate => 2-oxobutanoate (module M00535, partly present)
1) Pyruvate => (R)-2-Methylmalate. Reaction R07399. No gene is listed for this step.
2) (R)-2-Methylmalate => 2-Methylmaleate. (R)-2-Methylmalate <=> 2-Methylmaleate + H2O (R03896, EC 4.2.1.35). Catalysed by 3-isopropylmalate/(R)-2-methylmalate dehydratase large subunit: leuC; 3-isopropylmalate/(R)-2-methylmalate dehydratase small subunit: leuD.
3) 2-Methylmaleate => D-erythro-3-Methylmalate. 2-Methylmaleate + H2O <=> D-erythro-3-Methylmalate (R03898, EC 4.2.1.35). Catalysed by 3-isopropylmalate/(R)-2-methylmalate dehydratase large subunit: leuC; 3-isopropylmalate/(R)-2-methylmalate dehydratase small subunit: leuD.
4) D-erythro-3-Methylmalate => 2-Oxobutanoate. 2-Oxobutanoate + CO2 + NADH + H+ <=> D-erythro-3-Methylmalate + NAD+ (R00994, EC 1.1.1.85). Catalysed by 3-isopropylmalate dehydrogenase: leuB.

Further reactions
- L-Threonine => 2-Oxobutanoate. L-Threonine <=> 2-Oxobutanoate + Ammonia (R00996, EC 4.3.1.19). Catalysed by threonine dehydratase: ilvA (RHM62_04065).
- 3-Methyl-2-oxobutanoic acid <=> L-Valine. L-Valine + Pyruvate <=> 3-Methyl-2-oxobutanoic acid + L-Alanine (R01215, EC 2.6.1.66). Catalysed by alanine-synthesizing transaminase: RHM62_10390.
- L-Leucine <=> 4-Methyl-2-oxopentanoate. L-Leucine + 2-Oxoglutarate <=> 4-Methyl-2-oxopentanoate + L-Glutamate (R01090, EC 2.6.1.42). Catalysed by branched-chain amino acid aminotransferase: RHM62_07720.

Modules complete in this genome
- Valine/isoleucine biosynthesis, pyruvate => valine / 2-oxobutanoate => isoleucine (M00019)
- Isoleucine biosynthesis, threonine => 2-oxobutanoate => isoleucine (M00570)
- Leucine biosynthesis, 2-oxoisovalerate => 2-oxoisocaproate (M00432)
